Lactucaxanthin biosynthesis

Organism: Rosa chinensis
Source: Plant Reactome R-RCH-1119492; GO: xanthophyll biosynthetic process (GO:0016123)

Inferred computationally, by protein orthology, from the curated rice pathway; names of forms and residue numbers follow that pathway's proteins.

Parent pathway: Secondary metabolism

Steps in order:

Step 1. epsilon-ring hydroxylase
epsilon-carotene + O2 + hydrogen donor → epsilon,epsilon-carotene-3-diol + H2O + hydrogen acceptor
Compartment: cytosol
Catalyst: LOC112191404
Leads to: step 2

Step 2. epsilon-ring hydroxylase
epsilon,epsilon-carotene-3-diol + O2 + hydrogen donor → lactucaxanthin + H2O + hydrogen acceptor
Compartment: cytosol
Catalyst: LOC112191404

Participating genes (1): LOC112191404